# Ras-related C3 botulinum toxin substrate 1 (Rac1, UniProt P63001)

Organism: Mus musculus

## Function
Plasma membrane-associated small GTPase which cycles between active GTP-bound and inactive GDP-bound states. In its active state, binds to a variety of effector proteins to regulate cellular responses such as secretory processes, phagocytosis of apoptotic cells, epithelial cell polarization, neurons adhesion, migration and differentiation, and growth-factor induced formation of membrane ruffles. Rac1 p21/rho GDI heterodimer is the active component of the cytosolic factor sigma 1, which is involved in stimulation of the NADPH oxidase activity in macrophages. Essential for the SPATA13-mediated regulation of cell migration and adhesion assembly and disassembly. Stimulates PKN2 kinase activity. In concert with RAB7A, plays a role in regulating the formation of RBs (ruffled borders) in osteoclasts. In glioma cells, promotes cell migration and invasion. Required for atypical chemokine receptor ACKR2-induced LIMK1-PAK1-dependent phosphorylation of cofilin (CFL1) and for up-regulation of ACKR2 from endosomal compartment to cell membrane, increasing its efficiency in chemokine uptake and degradation. In podocytes, promotes nuclear shuttling of NR3C2; this modulation is required for a proper kidney functioning. In synapses, seems to mediate the regulation of F-actin cluster formation performed by SHANK3.

## Reactions it takes part in
Phosphatidylinositol 3-kinase => 1-phosphatidylinositol 4,5-bisphosphate phosphodiesterase gamma-1 + [Pyruvate dehydrogenase [lipoamide]] kinase isozyme 1, mitochondrial + Ras-related C3 botulinum toxin substrate 1
Guanine nucleotide exchange factor VAV3 => Ras-related C3 botulinum toxin substrate 1
Ras-related C3 botulinum toxin substrate 1 => Dual specificity mitogen-activated protein kinase kinase 4 + Dual specificity mitogen-activated protein kinase kinase 7 + Dual specificity mitogen-activated protein kinase kinase 3 + Dual specificity mitogen-activated protein kinase kinase 6

## Regulation
Guanine nucleotide exchange factor VAV3 activates (+) Ras-related C3 botulinum toxin substrate 1
PI3K activates (+) Ras-related C3 botulinum toxin substrate 1
Ras-related C3 botulinum toxin substrate 1 activates (+) Cell cycle kinase complex CDK5
Ras-related C3 botulinum toxin substrate 1 activates (+) Phospholipase D1
Ras-related C3 botulinum toxin substrate 1 activates (+) Wiskott-Aldrich syndrome protein family member 1
Ras-related C3 botulinum toxin substrate 1 activates (+) 70 kDa ribosomal protein S6 kinase
Ras-related C3 botulinum toxin substrate 1 activates (+) Mitogen-activated protein kinase kinase kinase 1 with phosphate
RalA-binding protein 1 activates (+) Ras-related C3 botulinum toxin substrate 1
Ras-related C3 botulinum toxin substrate 1 activates (+) Serine/threonine-protein kinase PAK 1
Ras-related C3 botulinum toxin substrate 1 activates (+) Arfaptin-2
Ras-related C3 botulinum toxin substrate 1 activates (+) NF-κB
Proto-oncogene vav with Phosphate activates (+) Ras-related C3 botulinum toxin substrate 1
Ras-related C3 botulinum toxin substrate 1 activates (+) Mitogen-activated protein kinase kinase kinase 1 without Magnesium